# Protein biosynthesis > translation elongation

Organism: Erigeron canadensis
Source: MapMan bin assignment (PLAZA 5.0)

Protein biosynthesis > translation elongation > eEF1 aminoacyl-tRNA binding factor activity (26):
ECA234G4478 ECA234G0745 ECA247G4010 ECA240G2582 ECA238G4001 ECA234G4757 ECA233G3656 ECA240G0062 ECA234G4434 ECA234G2322 ECA236G0520 ECA238G2677 ECA234G2050 ECA238G1121 ECA247G0764 ECA238G4313 ECA238G4416 ECA232G3111 ECA240G1402 ECA234G1400 ECA233G3652 ECA234G3599 ECA232G0733 ECA233G3190 ECA248G0174
ECA240G0012

Protein biosynthesis > translation elongation > eEF2 mRNA-translocation factor activity (11):
ECA238G2776, ECA247G1332, ECA236G0052, ECA232G2403, ECA248G2952, ECA236G3585, ECA232G3151, ECA238G3062, ECA232G2898, ECA240G4319, ECA248G0512

Protein biosynthesis > translation elongation > eEF5 poly-P/G elongation factor activity (10):
- ECA233G0068
- ECA233G2252
- ECA236G1557
- ECA240G2520
- ECA240G4224
- ECA246G0249
- ECA246G2272
- ECA246G2503
- ECA246G5221
- ECA247G2484

Identifier: 17.5
Parent bin: Protein biosynthesis
Child terms with annotated genes: Protein biosynthesis > translation elongation > eEF1 aminoacyl-tRNA binding factor activity (26); Protein biosynthesis > translation elongation > eEF2 mRNA-translocation factor activity (11); Protein biosynthesis > translation elongation > eEF5 poly-P/G elongation factor activity (10)
